L-cysteine biosynthesis I

Organism: Corchorus capsularis
Source: CcapsularisCyc enzyme list, placed on PMN pathways by enzyme name (computationally predicted pathway/genome database)

Identifier: CYSTSYN-PWY
Pathway class: L-cysteine Biosynthesis
Linked pathways: L-cysteine -> L-methionine biosynthesis I; L-serine -> L-serine biosynthesis I
Evidence in the reference record: experimental

Summary (from the reference record of this pathway):
Cysteine biosynthesis represents the final step of sulfate assimilatory reduction and the sole entry point of reduced sulfur into an organic form in plants. Serine provides the amino acid backbone for cysteine synthesis which proceeds via the acetyl-activated intermediate O-acetylserine. Cysteine is not only a protein constituent, but a substrate for methionine biosynthesis, and a precursor for the synthesis of essential molecules such as glutathione, thiamine, biotin and coenzyme A. Both enzymes and the whole pathway occur in plastids, cytosol, and mitochondria. There are possible cross-talk and compensation of cysteine biosynthesis among the three subcellular locations[PMID 17293560]. Regulation mechanisms (reviewed in[PMID 16386330]): SAT activity limits the rate of cysteine formation. The cytosolic SAT isoforms are feedback inhibited by cysteine. In addition, SAT activity is regulated via the cysteine synthase complex (CSC) which consists of a dimmer of homotrimer SAT and a homodimer OAS-TL. By forming the complex, SAT becomes active whereas OAS-TL becomes inactive. When sulfide is in limited supply and OAS accumulates, it triggers the dissociation of the CSC complex. Thus SAT becomes inactive and consequently the consumption of serine and acetyl-CoA stops. The Arabidopsis genome contains five SAT genes and nine OAS-TL genes. SAT1, 3 and 5 are the predominantly expressed isoforms. The high Km of SAT2 and 4 suggests these two isoforms not likely important for cysteine biosynthesis in vivo[PMID 15579666]. OAS-TL A1, B and C are the three most expressed OAS-TL genes and the activities of the three isoforms have been characterized[PMID 10940562].

Reactions in order:
1. L-serine + acetyl-CoA => O-acetyl-L-serine + coenzyme A (EC 2.3.1.30; SERINE-O-ACETTRAN-RXN)
   enzyme: serine acetyltransferase, encoded by CCACVL1_20608, CCACVL1_11257, CCACVL1_00550
2. O-acetyl-L-serine + hydrogen sulfide => L-cysteine + acetate + H+ (EC 2.5.1.47; ACSERLY-RXN)
   enzyme: O-acetylserine sulfhydrylase, encoded by CCACVL1_14106, CCACVL1_27751, CCACVL1_22991, CCACVL1_12784, CCACVL1_08600, CCACVL1_11240, CCACVL1_22909, CCACVL1_22913

Genes (11): CCACVL1_20608, CCACVL1_11257, CCACVL1_00550, CCACVL1_14106, CCACVL1_27751, CCACVL1_22991, CCACVL1_12784, CCACVL1_08600, CCACVL1_11240, CCACVL1_22909, CCACVL1_22913
